UMP biosynthesis via salvage pathway in Cysteiniphilum litorale

Class: Pyrimidine metabolism. Proteins placed by automatic annotation (unreviewed entries).

Sub-pathway: UMP from uracil
Step 1 of 1: uracil phosphoribosyltransferase (EC 2.4.2.9). Genes: upp (GCM10010995_23950, A0A8J3E991)
  UMP + diphosphate = 5-phospho-alpha-D-ribose 1-diphosphate + uracil [RHEA:13017]

Sub-pathway: UMP from uridine
Step 1 of 1: uridine/cytidine kinase (EC 2.7.1.48). Genes: udk (GCM10010995_20000, A0A8J2Z5K5)
  uridine + ATP = UMP + ADP + H(+) [RHEA:16825]
  cytidine + ATP = CMP + ADP + H(+) [RHEA:24674]
